Gut microbiome atlas model msp_0885: Fatty Acid Degradation
Organism: unclassified Roseburia (metagenomic species pangenome msp_0885)
6 reactions.
The model file names no subsystems; reactions are grouped by the subsystem or pathway that their identifiers have in BiGG, VMH, KEGG or MetaCyc, so a group may be only a fragment of its pathway.

- CoA + Acetoacetyl-CoA => 2 Acetyl-CoA in the cytosol. Acetyl-CoA:acetyl-CoA C-acetyltransferase (EC 2.3.1.16, 2.3.1.9), no gene assigned.
- (S)-3-Hydroxybutyryl-CoA <=> H2O + Crotonyl-CoA in the cytosol. (S)-3-Hydroxybutanoyl-CoA hydro-lyase (EC 4.2.1.17), no gene assigned.
- Crotonyl-CoA + FADH2 => FAD + Butyryl-CoA in the cytosol. Butanoyl-CoA:oxygen 2-oxidoreductase (EC 1.3.3.6, 1.3.99.2, 1.3.99.3, 1.3.99.-), no gene assigned.
- FADH2 + (2E)-Hexenoyl-CoA => FAD + Hexanoyl-CoA in the cytosol. Hexanoyl-CoA:(acceptor) 2,3-oxidoreductase (EC 1.3.3.6, 1.3.99.2, 1.3.99.3, 1.3.99.13, 1.3.99.-), no gene assigned.
- NADH + H+ + RCHO => NAD + 1-Alcohol in the cytosol. primary_alcohol:NAD+ oxidoreductase (EC 1.1.1.1, 1.1.1.71), no gene assigned.
- NAD + Reduced rubredoxin <=> NADH + H+ + Oxidized rubredoxin in the cytosol. Rubredoxin:NAD+ oxidoreductase (EC 1.18.1.1, 1.18.1.4), no gene assigned.